Organism: Rattus norvegicus (translated from human by orthology)

Regulation collected from pathway and interaction resources:
- Thbs1 activates [this gene product] [ACSN, Wang; PMID 16878133, 18550634]
- A6JGS6 activates [this gene product] [HPRD, Wang; PMID 10457363]
- Erbb4 acts on [this gene product] [HPRD, PhosphoPoint; PMID 12297288]
- Tgfb1 (Transforming growth factor beta-1 proprotein) activates [this gene product] [HPRD, Wang; PMID 10457363]
- Signalling regulators without a cited paper, each activates [this gene product]: A6K1V7, Edn1, Mmp3, S1pr2 [Wang]
- Signalling regulators without a cited paper, each inhibits [this gene product]: Adm, Mapk1, Mapk3 [Wang]
- Smad3 (SMAD family member 3) induces transcription of [this gene product] [ExTRI, GEREDB, NTNU.Curated, PAZAR; PMID 11590167, 15987746, 16469114, 19309720, 19570811, 20222112, 21986102, 22329991, 22576977, 23249750, 11152469]
- Smad2 (SMAD family member 2) induces transcription of [this gene product] [ExTRI, NTNU.Curated; PMID 11991857, 15883213, 19309720, 19397700, 22576977, 23631855]
- A6HC66 induces transcription of [this gene product] [ExTRI, Pavlidis2021, TFe, TRRUST, DoRothEA confidence A; PMID 15315937, 17034590, 20450254, 23530034]
- Ets1 induces transcription of [this gene product] [ExTRI, NTNU.Curated, PAZAR, TRRUST, DoRothEA confidence D; PMID 16469114, 16829517, 18798011]
- Tead4 induces transcription of [this gene product] [ExTRI, HOCOMOCO, KEGG, NTNU.Curated, SIGNOR, DoRothEA confidence C; PMID 21701496, 22329991, 33358571]
- A0A0G2JSI8 induces transcription of [this gene product] [GEREDB, HTRIdb; PMID 20337887, 20610535]
- Ctnnb1 induces transcription of [this gene product] [Pavlidis2021, TFactS; PMID 12200448, 20571031]
- Fli1 induces transcription of [this gene product] [ExTRI, NTNU.Curated, PAZAR, TRRUST, DoRothEA confidence D; PMID 16469114, 16829517]
- Jun (Transcription factor Jun) represses transcription of [this gene product] [ENCODE-proximal, ExTRI, TRRUST, DoRothEA confidence D; PMID 20697347, 20711235]
- Rela represses transcription of [this gene product] [ExTRI, HTRI, HTRIdb, NTNU.Curated, DoRothEA confidence D; PMID 19385047, 20018891]
- Smad4 (SMAD family member 4) induces transcription of [this gene product] [ExTRI, NTNU.Curated; PMID 11590167, 19385047]
- Sox9 (Transcription factor SOX-9) represses transcription of [this gene product] [ExTRI, GEREDB, NTNU.Curated, Pavlidis2021; PMID 20571031, 23631855]
- Sp1 (Transcription factor Sp1) induces transcription of [this gene product] [ExTRI, RegNetwork, TRED, TRRUST, DoRothEA confidence A; PMID 12888575, 18481199]
- Tcf7l2 induces transcription of [this gene product] [Pavlidis2021, TFactS, DoRothEA confidence D; PMID 12200448, 20571031]
- A0A8I6GKJ4 induces transcription of [this gene product] [ExTRI, NTNU.Curated; PMID 18508967]
- A6JIQ4 induces transcription of [this gene product] [ExTRI, NTNU.Curated, Pavlidis2021; PMID 17215322]
- A6KB40 regulates transcription of [this gene product] [PAZAR; PMID 21473864]
- A6KQK1 induces transcription of [this gene product] [SIGNOR; PMID 25899830]
- Cebpd (CCAAT/enhancer-binding protein delta) induces transcription of [this gene product] [ExTRI, NTNU.Curated; PMID 21382976]
- Fosb (Protein FosB) induces transcription of [this gene product] [ExTRI, NTNU.Curated; PMID 21996678]
- Foxo1 (Forkhead box protein O1) induces transcription of [this gene product] [TFactS; PMID 17254969]
- Maf induces transcription of [this gene product] [ExTRI, NTNU.Curated; PMID 16343439]
- Onecut1 represses transcription of [this gene product] [ExTRI, NTNU.Curated; PMID 19766716]
- Runx2 represses transcription of [this gene product] [ExTRI, NTNU.Curated; PMID 21986102]
- Tcf21 induces transcription of [this gene product] [ExTRI, NTNU.Curated; PMID 17551956]
- Tcf3 induces transcription of [this gene product] [ExTRI, NTNU.Curated; PMID 17551956]
- Tp53 (Cellular tumor antigen p53) induces transcription of [this gene product] [ExTRI, NTNU.Curated, PAZAR, DoRothEA confidence D; PMID 20697347]
- Wt1 represses transcription of [this gene product] [ExTRI, NTNU.Curated, RegNetwork, TRED, TRRUST, DoRothEA confidence A; PMID 10973960]

Target: Ccn2
Identifier: Q9R1E9
Protein name: CCN family member 2